IMP biosynthesis via de novo pathway in Leptospirillum ferrodiazotrophum

Class: Purine metabolism. Proteins placed by automatic annotation (unreviewed entries).

Sub-pathway: IMP from 5-formamido-1-(5-phospho-D-ribosyl)imidazole-4-carboxamide
Step 1 of 1: IMP cyclohydrolase (EC 3.5.4.10); phosphoribosylaminoimidazolecarboxamide formyltransferase (EC 2.1.2.3). Genes: purH (UBAL3_95680037, C6I0E4)
  IMP + H2O = 5-formamido-1-(5-phospho-D-ribosyl)imidazole-4-carboxamide [RHEA:18445]
  (6R)-10-formyltetrahydrofolate + 5-amino-1-(5-phospho-beta-D-ribosyl)imidazole-4-carboxamide = 5-formamido-1-(5-phospho-D-ribosyl)imidazole-4-carboxamide + (6S)-5,6,7,8-tetrahydrofolate [RHEA:22192]

Sub-pathway: N(1)-(5-phospho-D-ribosyl)glycinamide from 5-phospho-alpha-D-ribose 1-diphosphate
Step 1 of 2: amidophosphoribosyltransferase (EC 2.4.2.14). Genes: purF (UBAL3_95320044, C6HZI6)
  5-phospho-beta-D-ribosylamine + L-glutamate + diphosphate = 5-phospho-alpha-D-ribose 1-diphosphate + L-glutamine + H2O [RHEA:14905]
Step 2 of 2: phosphoribosylamine--glycine ligase (EC 6.3.4.13). Genes: purD (UBAL3_95680035, C6I0E3)
  5-phospho-beta-D-ribosylamine + glycine + ATP = N(1)-(5-phospho-beta-D-ribosyl)glycinamide + ADP + phosphate + H(+) [RHEA:17453]

Sub-pathway: N(2)-formyl-N(1)-(5-phospho-D-ribosyl)glycinamide from N(1)-(5-phospho-D-ribosyl)glycinamide (10-formyl THF route)
Step 1 of 1: phosphoribosylglycinamide formyltransferase 1 (EC 2.1.2.2). Genes: purN (UBAL3_92050045, C6HXC3)
  N(1)-(5-phospho-beta-D-ribosyl)glycinamide + (6R)-10-formyltetrahydrofolate = N(2)-formyl-N(1)-(5-phospho-beta-D-ribosyl)glycinamide + (6S)-5,6,7,8-tetrahydrofolate + H(+) [RHEA:15053]

Sub-pathway: 5-amino-1-(5-phospho-D-ribosyl)imidazole from N(2)-formyl-N(1)-(5-phospho-D-ribosyl)glycinamide
Step 1 of 2: phosphoribosylformylglycinamidine synthase (EC 6.3.5.3). Genes: purL (UBAL3_95320045, C6HZI7), purS (UBAL3_96150016, C6I123)
  N(2)-formyl-N(1)-(5-phospho-beta-D-ribosyl)glycinamide + L-glutamine + ATP + H2O = 2-formamido-N(1)-(5-O-phospho-beta-D-ribosyl)acetamidine + L-glutamate + ADP + phosphate + H(+) [RHEA:17129]
Step 1 of 2: phosphoribosylformylglycinamidine synthase (EC 6.3.5.3); glutaminase (EC 3.5.1.2). Genes: purQ (UBAL3_95320046, C6HZI8)
  N(2)-formyl-N(1)-(5-phospho-beta-D-ribosyl)glycinamide + L-glutamine + ATP + H2O = 2-formamido-N(1)-(5-O-phospho-beta-D-ribosyl)acetamidine + L-glutamate + ADP + phosphate + H(+) [RHEA:17129]
  L-glutamine + H2O = L-glutamate + NH4(+) [RHEA:15889]
Step 2 of 2: phosphoribosylformylglycinamidine cyclo-ligase (EC 6.3.3.1). Genes: purM (UBAL3_92050044, C6HXC2)
  2-formamido-N(1)-(5-O-phospho-beta-D-ribosyl)acetamidine + ATP = 5-amino-1-(5-phospho-beta-D-ribosyl)imidazole + ADP + phosphate + H(+) [RHEA:23032]

Sub-pathway: 5-amino-1-(5-phospho-D-ribosyl)imidazole-4-carboxylate from 5-amino-1-(5-phospho-D-ribosyl)imidazole (N5-CAIR route)
Step 1 of 2: 5-(carboxyamino)imidazole ribonucleotide synthase (EC 6.3.4.18). Genes: purK (UBAL3_95680016, C6I0C4)
  5-amino-1-(5-phospho-beta-D-ribosyl)imidazole + hydrogencarbonate + ATP = 5-carboxyamino-1-(5-phospho-D-ribosyl)imidazole + ADP + phosphate + 2 H(+) [RHEA:19317]
Step 2 of 2: 5-(carboxyamino)imidazole ribonucleotide mutase (EC 5.4.99.18). Genes: purE (UBAL3_95680017, C6I0C5)
  5-carboxyamino-1-(5-phospho-D-ribosyl)imidazole + H(+) = 5-amino-1-(5-phospho-D-ribosyl)imidazole-4-carboxylate [RHEA:13193]

Sub-pathway: 5-amino-1-(5-phospho-D-ribosyl)imidazole-4-carboxamide from 5-amino-1-(5-phospho-D-ribosyl)imidazole-4-carboxylate
Step 1 of 2: phosphoribosylaminoimidazolesuccinocarboxamide synthase (EC 6.3.2.6). Genes: purC (UBAL3_96150015, C6I122)
  5-amino-1-(5-phospho-D-ribosyl)imidazole-4-carboxylate + L-aspartate + ATP = (2S)-2-[5-amino-1-(5-phospho-beta-D-ribosyl)imidazole-4-carboxamido]succinate + ADP + phosphate + 2 H(+) [RHEA:22628]
Step 2 of 2: adenylosuccinate lyase (EC 4.3.2.2). Genes: UBAL3_96150014 (C6I121)
  (2S)-2-[5-amino-1-(5-phospho-beta-D-ribosyl)imidazole-4-carboxamido]succinate = 5-amino-1-(5-phospho-beta-D-ribosyl)imidazole-4-carboxamide + fumarate [RHEA:23920]
  N(6)-(1,2-dicarboxyethyl)-AMP = fumarate + AMP [RHEA:16853]
